Organism: Bifidobacterium gallicum DSM 20093 = LMG 11596. Proteins placed by automatic annotation (unreviewed entries).

Sub-pathway: ppGpp from GTP
Step 1 of 2: GTP diphosphokinase (EC 2.7.6.5). Genes: BGLCM_1527 (A0A087AET3)
  GTP + ATP = guanosine 3'-diphosphate 5'-triphosphate + AMP [RHEA:22088]

Pathway: ppGpp biosynthesis (purine metabolism) in Bifidobacterium gallicum DSM 20093 = LMG 11596.
